Organism: Trebonia kvetii. Proteins placed by automatic annotation (unreviewed entries).

Sub-pathway: CDP-diacylglycerol from sn-glycerol 3-phosphate
Step 3 of 3: phosphatidate cytidylyltransferase (EC 2.7.7.41). Genes: EAS64_02335 (A0A6P2C9Q3)
  a 1,2-diacyl-sn-glycero-3-phosphate + CTP + H(+) = a CDP-1,2-diacyl-sn-glycerol + diphosphate [RHEA:16229]

Pathway: CDP-diacylglycerol biosynthesis (phospholipid metabolism) in Trebonia kvetii.
